One subsystem of Path2Models BMID000000142517, a genome-scale metabolic model of Gorilla gorilla gorilla: 1 reaction and 3 genes.
The model assigns no subsystems; reactions are grouped by the KEGG pathway of their KEGG reaction, so a group may be only a fragment of its pathway. Arrows are two-way because the pipeline did not curate directions.

- H2O + 4-hydroxyphenyl acetate <=> H(+) + acetate + hydroquinone in the intracellular. aryl-ester hydrolase (EC 3.1.1.2), encoded by PON1 or PON3 or PON2. KEGG R06893.

Subsystem: Bisphenol degradation